# Protein homeostasis > ubiquitin-proteasome system > membrane-associated protein degradation > ER-associated protein degradation (ERAD) > delivery to proteasome > ubiquitin shuttling factor (DSK2)

Organism: Digitaria exilis
Source: MapMan bin assignment (PLAZA 5.0)

Genes assigned to this bin (7):
- Dexi9A01G0030080
- Dexi9A01G0048060
- Dexi9A01G0048070
- Dexi9B01G0028970
- Dexi9B01G0047470
- Dexi9B01G0047480
- DexiUA01G0019640

Identifier: 19.2.4.2.4.3
Parent bin: Protein homeostasis > ubiquitin-proteasome system > membrane-associated protein degradation > ER-associated protein degradation (ERAD) > delivery to proteasome
